A KEGG organism pathway
Organism: Dactylosporangium aurantiacum (Prokaryotes > Bacteria > Actinomycetota > Dactylosporangium)
Projected from a reference pathway through KEGG orthologs, so not all of it need apply to this organism.

Reaction sequence 1:
1) D-Glucose 1-phosphate => dTDP-glucose. dTTP + D-Glucose 1-phosphate <=> Diphosphate + dTDP-glucose (R02328, EC 2.7.7.24). Catalysed by glucose-1-phosphate thymidylyltransferase: rfbA (Daura_36910), Daura_37935.
2) dTDP-glucose => dTDP-4-oxo-6-deoxy-D-glucose. dTDP-glucose <=> dTDP-4-oxo-6-deoxy-D-glucose + H2O (R06513, EC 4.2.1.46). Catalysed by dTDP-glucose 4,6-dehydratase: rfbB (Daura_36915), Daura_50785.
3) dTDP-4-oxo-6-deoxy-D-glucose <=> dTDP-4-dehydro-beta-L-rhamnose (R06514, EC 5.1.3.13). Catalysed by dTDP-4-dehydrorhamnose 3,5-epimerase: Daura_36905.
4) dTDP-4-dehydro-beta-L-rhamnose => dTDP-L-rhamnose. dTDP-L-rhamnose + NADP+ <=> dTDP-4-dehydro-beta-L-rhamnose + NADPH + H+ (R02777, EC 1.1.1.133). Catalysed by dTDP-4-dehydrorhamnose reductase: Daura_26445, rfbD (Daura_36920), Daura_40845.

Reaction sequence 2:
1) GDP-mannose => GDP-4-dehydro-6-deoxy-D-mannose. GDP-mannose <=> GDP-4-dehydro-6-deoxy-D-mannose + H2O (R00888, EC 4.2.1.47). Catalysed by GDPmannose 4,6-dehydratase: Daura_25160.
2) GDP-4-dehydro-6-deoxy-D-mannose => GDP-6-deoxy-D-mannose. GDP-6-deoxy-D-mannose + NAD+ <=> GDP-4-dehydro-6-deoxy-D-mannose + NADH + H+ (R03397, EC 1.1.1.281). Catalysed by GDP-4-dehydro-6-deoxy-D-mannose reductase: Daura_25160. Alternatively: GDP-6-deoxy-D-mannose + NADP+ <=> GDP-4-dehydro-6-deoxy-D-mannose + NADPH + H+ (R03399, EC 1.1.1.281). Catalysed by GDP-4-dehydro-6-deoxy-D-mannose reductase: Daura_25160.

Reaction sequence 3:
1) UDP-N-acetyl-alpha-D-glucosamine <=> UDP-N-acetyl-D-mannosamine (R00420, EC 5.1.3.14). Catalysed by UDP-N-acetylglucosamine 2-epimerase (non-hydrolysing): wecB (Daura_10725).
2) UDP-N-acetyl-D-mannosamine => UDP-N-acetyl-D-mannosaminouronate. UDP-N-acetyl-D-mannosamine + 2 NAD+ + H2O <=> UDP-N-acetyl-D-mannosaminouronate + 2 NADH + 2 H+ (R03317, EC 1.1.1.336). Catalysed by UDP-N-acetyl-D-mannosaminuronic acid dehydrogenase: Daura_25535.

Reaction sequence 4 (genes listed for only part of it):
1) Sedoheptulose 7-phosphate <=> D-glycero-beta-D-manno-Heptose 7-phosphate (R05645, EC 5.3.1.28). Catalysed by D-sedoheptulose 7-phosphate isomerase: Daura_24220, Daura_25145.
2) D-glycero-beta-D-manno-Heptose 7-phosphate => D-glycero-beta-D-manno-Heptose 1,7-bisphosphate. ATP + D-glycero-beta-D-manno-Heptose 7-phosphate <=> ADP + D-glycero-beta-D-manno-Heptose 1,7-bisphosphate (R05646, EC 2.7.1.167). Catalysed by D-beta-D-heptose 7-phosphate kinase / D-beta-D-heptose 1-phosphate adenosyltransferase: rfaE2 (Daura_24225); D-glycero-beta-D-manno-heptose-7-phosphate kinase: Daura_45645.
3) D-glycero-beta-D-manno-Heptose 1,7-bisphosphate => D-glycero-beta-D-manno-Heptose 1-phosphate. Reaction R05647. No gene is listed for this step.
4) D-glycero-beta-D-manno-Heptose 1-phosphate => ADP-D-glycero-beta-D-manno-heptose. ATP + D-glycero-beta-D-manno-Heptose 1-phosphate <=> Diphosphate + ADP-D-glycero-beta-D-manno-heptose (R05644, EC 2.7.7.70). Catalysed by D-beta-D-heptose 7-phosphate kinase / D-beta-D-heptose 1-phosphate adenosyltransferase: rfaE2.
5) ADP-D-glycero-beta-D-manno-heptose => ADP-L-glycero-beta-D-manno-heptose. Reaction R05176. No gene is listed for this step.

Reaction sequence 5 (genes listed for only part of it):
1) Sedoheptulose 7-phosphate <=> D-glycero-alpha-D-manno-Heptose 7-phosphate (R09769, EC 5.3.1.28). Catalysed by D-sedoheptulose 7-phosphate isomerase: Daura_24220, Daura_25145.
2) D-glycero-alpha-D-manno-Heptose 7-phosphate => D-glycero-alpha-D-manno-Heptose 1,7-bisphosphate. D-glycero-alpha-D-manno-Heptose 7-phosphate + ATP <=> D-glycero-alpha-D-manno-Heptose 1,7-bisphosphate + ADP (R09770, EC 2.7.1.168). Catalysed by D-glycero-alpha-D-manno-heptose-7-phosphate kinase: Daura_25140.
3) D-glycero-alpha-D-manno-Heptose 1,7-bisphosphate => D-glycero-alpha-D-manno-Heptose 1-phosphate. Reaction R09771. No gene is listed for this step.
4) D-glycero-alpha-D-manno-Heptose 1-phosphate => GDP-D-glycero-alpha-D-manno-heptose. Reaction R09772. No gene is listed for this step.

Further reactions:
* UDP-glucose => UDP-glucuronate. UDP-glucose + H2O + 2 NAD+ <=> UDP-glucuronate + 2 NADH + 2 H+ (R00286, EC 1.1.1.22). Catalysed by UDPglucose 6-dehydrogenase: Daura_44310, Daura_47085.
* D-Glucose 1-phosphate <=> CDP-glucose. CTP + D-Glucose 1-phosphate <=> Diphosphate + CDP-glucose (R00956, EC 2.7.7.33). Catalysed by glucose-1-phosphate cytidylyltransferase: Daura_06930.
* CDP-3,6-dideoxy-D-glucose <=> CDP-3,6-dideoxy-D-mannose (R04266, EC 5.1.3.10). Catalysed by CDP-paratose 2-epimerase: Daura_00280.
* UDP-N-acetyl-alpha-D-glucosamine => UDP-N-acetyl-2-amino-2-deoxy-D-glucuronate. UDP-N-acetyl-alpha-D-glucosamine + 2 NAD+ + H2O <=> UDP-N-acetyl-2-amino-2-deoxy-D-glucuronate + 2 NADH + 2 H+ (R00421, EC 1.1.1.136). Catalysed by UDP-N-acetyl-D-glucosamine dehydrogenase: Daura_02210.
* dTDP-4-oxo-6-deoxy-D-glucose => dTDP-4-amino-4,6-dideoxy-D-galactose. dTDP-4-amino-4,6-dideoxy-D-galactose + 2-Oxoglutarate <=> dTDP-4-oxo-6-deoxy-D-glucose + L-Glutamate (R04438, EC 2.6.1.59). Catalysed by dTDP-4-amino-4,6-dideoxygalactose transaminase: rffA (Daura_49875).
* D-Mannose 1-phosphate <=> GDP-mannose. GTP + D-Mannose 1-phosphate <=> Diphosphate + GDP-mannose (R00885, EC 2.7.7.13). Catalysed by mannose-1-phosphate guanylyltransferase: Daura_23775; mannose-1-phosphate guanylyltransferase: Daura_46990.
* D-Glucose 1-phosphate <=> UDP-glucose. UTP + D-Glucose 1-phosphate <=> Diphosphate + UDP-glucose (R00289, EC 2.7.7.9). Catalysed by UTP--glucose-1-phosphate uridylyltransferase: Daura_03795.
* N-Acetyl-alpha-D-glucosamine 1-phosphate => UDP-N-acetyl-alpha-D-glucosamine. UTP + N-Acetyl-alpha-D-glucosamine 1-phosphate <=> Diphosphate + UDP-N-acetyl-alpha-D-glucosamine (R00416, EC 2.7.7.23). Catalysed by bifunctional UDP-N-acetylglucosamine pyrophosphorylase / glucosamine-1-phosphate N-acetyltransferase: glmU (Daura_04265).

Compounds on the reference map, across all species:
UDP-glucose; UDP-N-acetyl-alpha-D-glucosamine; UDP-alpha-D-galactose; D-Fructose 6-phosphate; GDP-mannose; D-Glucose 1-phosphate; CMP-N-acetylneuraminate; UDP-glucuronate; UDP-N-acetyl-D-galactosamine; N-Acetylneuraminate; D-Mannose 6-phosphate; GDP-L-fucose; CDP-glucose; UDP-D-galacturonate; D-Mannose 1-phosphate; N-Acetyl-D-mannosamine; dTDP-4-dehydro-beta-L-rhamnose; dTDP-glucose; UDP-N-acetyl-D-mannosamine; CDP-4-dehydro-6-deoxy-D-glucose; GDP-4-dehydro-6-deoxy-D-mannose; CDP-abequose; UDP-L-iduronate; GDP-6-deoxy-D-talose; GDP-6-deoxy-D-mannose; dTDP-6-deoxy-beta-L-talose; dTDP-L-rhamnose; CDP-3,6-dideoxy-D-glucose; CDP-3,6-dideoxy-D-mannose; UDP-alpha-D-galactofuranose; dTDP-4-amino-4,6-dideoxy-D-glucose; CDP-4-dehydro-3,6-dideoxy-D-glucose; dTDP-4-amino-4,6-dideoxy-D-galactose; N-Acetyl-alpha-D-glucosamine 1-phosphate; UDP-N-acetyl-2-amino-2-deoxy-D-glucuronate; UDP-2-acetamido-4-dehydro-2,6-dideoxyglucose; UDP-2-acetamido-4-amino-2,4,6-trideoxy-alpha-D-glucose; dTDP-4-acetamido-4,6-dideoxy-D-glucose; UDP-N-acetyl-D-mannosaminouronate; dTDP-D-fucose; dTDP-4-oxo-6-deoxy-D-glucose; dTDP-3-oxo-6-deoxy-D-glucose; dTDP-3-amino-3,6-dideoxy-D-glucose; UDP-N-acetyl-D-galactosaminuronic acid; CDP-4-dehydro-3,6-dideoxy-D-glucose epimer; CDP-ascarylose; UDP-2,3-diacetamido-2,3-dideoxy-alpha-D-glucuronate; UDP-2,3-diacetamido-2,3-dideoxy-alpha-D-mannuronate; UDP-2-acetamido-2,6-dideoxy-beta-L-arabino-hexos-4-ulose; dTDP-3-amino-3,6-dideoxy-alpha-D-galactopyranose; dTDP-3-dehydro-6-deoxy-alpha-D-galactopyranose; UDP-4-amino-4,6-dideoxy-N-acetyl-beta-L-altrosamine; UDP-2,4-bis(acetamido)-2,4,6-trideoxy-beta-L-altropyranose; 2,4-Bis(acetamido)-2,4,6-trideoxy-beta-L-altropyranose; Pseudaminic acid; CMP-pseudaminic acid; dTDP-3-acetamido-3,6-dideoxy-alpha-D-galactopyranose; UDP-2-acetamido-3-amino-2,3-dideoxy-alpha-D-glucuronate; UDP-2-acetamido-2-deoxy-alpha-D-ribo-hex-3-uluronate; dTDP-4-acetamido-4,6-dideoxy-alpha-D-galactose; GDP-4-dehydro-3,6-dideoxy-alpha-D-mannose; GDP-beta-L-colitose; GDP-4-amino-4,6-dideoxy-alpha-D-mannose; GDP-4-acetamido-4,6-dideoxy-alpha-D-mannose; dTDP-alpha-D-fucofuranose; UDP-2-acetamido-2,6-dideoxy-beta-L-talose; UDP-2-acetamido-2,6-dideoxy-beta-L-lyxo-4-hexulose; UDP-N-acetyl-beta-L-fucosamine; UDP-2-acetamido-2-deoxy-alpha-D-galacturonamide; UDP-2,3-dideoxy-2-acetamido-3-acetamidino-alpha-D-mannuronic acid; UDP-2-acetamido-4-(D-alanylamino)-2,4,6-trideoxy-alpha-D-glucopyranose; UDP-2-acetamido-4-(D-alanylamino)-2,4,6-trideoxy-alpha-D-mannopyranose; 2-Acetamido-4-(D-alanylamino)-2,4,6-trideoxy-D-mannopyranose; 5-N-Acetyl-7-N-(D-alanyl)-legionaminic acid; CMP-5-N-acetyl-7-N-(D-alanyl)-legionaminic acid; UDP-2,4-diacetamido-2,4,6-trideoxy-beta-L-idose; UDP-2,4-diacetamido-2,4,6-trideoxy-beta-L-gulose; 2,4-Diacetamido-2,4,6-trideoxy-beta-L-gulose; 5,7-Diacetamido-3,5,7,9-tetradeoxy-L-glycero-D-galacto-non-2-ulosonic acid; CMP-5,7-diacetamido-3,5,7,9-tetradeoxy-L-glycero-D-galacto-non-2-ulosonic acid; dTDP-3-acetamido-3,6-dideoxy-alpha-D-glucose; UDP-2-acetamido-2,6-dideoxy-beta-L-mannose; UDP-2-acetamido-2,6-dideoxy-beta-L-glucose; UDP-2-acetamido-2,6-dideoxy-alpha-D-galactose; UDP-2-acetamido-2,6-dideoxy-alpha-D-glucose; UDP-2,6-dideoxy-2-acetamidino-beta-L-galactose; UDP-4-amino-4,6-dideoxy-N-acetyl-beta-L-idosamine; GDP-N-formyl-alpha-D-perosamine; UDP-2-acetamido-4-amino-2,4,6-trideoxy-D-galactose; UDP-2-acetamido-2-deoxy-L-altruronic acid

This pathway is O-Antigen nucleotide sugar biosynthesis - Dactylosporangium aurantiacum.
KEGG pathway daur00541
Class: Metabolism > Glycan biosynthesis and metabolism

The O-antigen is a repetitive glycan polymer with a repeat unit of two to six sugar residues, and comprises the outermost and immunogenic domain of the lipopolysaccharide (map00540). Most of the sugar residues are derived from nucleotide sugars and the genes for their biosynthesis seem to be well conserved among Gram-negative bacterial species. They include UDP-sugars synthesized from Glc-1P via UDP-Glc or from GlcNAc-1P via UDP-GlcNAc, GDP-sugars synthesized from Fru-6P via GDP-Man, and dTDP-sugars and CDP-sugars synthesized from Glc-1P via dTDP-Glc and CDP-Glc, respectively. CMP-sugars are also synthesized from UDP-GlcNAc. The O-antigen nucleotide sugar biosynthesis genes often form gene clusters with glycosyltransferase genes and other processing genes such as for translocation and polymerization.

Modules complete in this genome:
* dTDP-L-Rha biosynthesis, Glc-1P => dTDP-L-Rha (M00793)
* UDP-ManNAcA biosynthesis, UDP-GlcNAc => UDP-ManNAcA (M01014)
* GDP-D-Rha biosynthesis, GDP-Man => GDP-D-Rha (M01018)

Related pathways:
* Amino sugar and nucleotide sugar metabolism
